One subsystem of EMBL GEMs Brevibacterium yomogidense B Co 03 10, a genome-scale metabolic model of Brevibacterium yomogidense B Co 03 10: 99 reactions and 38 genes.
The model file names no subsystems; reactions are grouped by the subsystem or pathway that their identifiers have in BiGG, VMH, KEGG or MetaCyc, so a group may be only a fragment of its pathway.

1. 3-oxoacyl-[acyl-carrier-protein] reductase (n-C4:0), EC 1.1.1.100
   Acetoacetyl-ACP + H+ + NADPH <=> (3R)-3-Hydroxyacyl-[acyl-carrier protein] + NADP+  (cytosol)
   Genes: WP_087003799.1 or WP_087006579.1 or WP_087006983.1

2. 3-hydroxyacyl-[acyl-carrier-protein] dehydratase (n-C4:0), EC 4.2.1.58
   (3R)-3-Hydroxyacyl-[acyl-carrier protein] => But-2-enoyl-[acyl-carrier protein] + H2O  (cytosol)

3. Enoyl-[acyl-carrier-protein] reductase (NADH) (n-C4:0), EC 2.3.1.-
   But-2-enoyl-[acyl-carrier protein] + H+ + NADH => Butyryl-ACP (n-C4:0ACP) + NAD+  (cytosol)
   Genes: WP_087007913.1

4. 3-oxoacyl-[acyl-carrier-protein] synthase (n-C6:0), EC 2.3.1.86
   Butyryl-ACP (n-C4:0ACP) + H+ + Malonyl-[acyl-carrier protein] => 3-Oxohexanoyl-[acyl-carrier protein] + Acyl carrier protein + CO2  (cytosol)
   Genes: WP_087005853.1 or WP_087006426.1

5. 3-oxoacyl-[acyl-carrier-protein] reductase (n-C6:0), EC 2.3.1.86
   3-Oxohexanoyl-[acyl-carrier protein] + H+ + NADPH <=> (R)-3-Hydroxyhexanoyl-[acyl-carrier protein] + NADP+  (cytosol)
   Genes: WP_087003799.1 or WP_087006579.1 or WP_087006983.1

6. 3-hydroxyacyl-[acyl-carrier-protein] dehydratase (n-C6:0), EC 4.2.1.59
   (R)-3-Hydroxyhexanoyl-[acyl-carrier protein] => H2O + Trans-Hex-2-enoyl-[acyl-carrier protein]  (cytosol)

7. Enoyl-[acyl-carrier-protein] reductase (NADH) (n-C6:0), EC 2.3.1.-
   H+ + NADH + Trans-Hex-2-enoyl-[acyl-carrier protein] => Hexanoyl-ACP (n-C6:0ACP) + NAD+  (cytosol)
   Genes: WP_087007913.1

8. 3-oxoacyl-[acyl-carrier-protein] synthase (n-C8:0), EC 2.3.1.86
   H+ + Hexanoyl-ACP (n-C6:0ACP) + Malonyl-[acyl-carrier protein] => 3-Oxooctanoyl-[acyl-carrier protein] + Acyl carrier protein + CO2  (cytosol)
   Genes: WP_087005853.1 or WP_087006426.1

9. 3-oxoacyl-[acyl-carrier-protein] reductase (n-C8:0), EC 2.3.1.86
   3-Oxooctanoyl-[acyl-carrier protein] + H+ + NADPH <=> (R)-3-Hydroxyoctanoyl-[acyl-carrier protein] + NADP+  (cytosol)
   Genes: WP_087003799.1 or WP_087006579.1 or WP_087006983.1

10. 3-hydroxyacyl-[acyl-carrier-protein] dehydratase (n-C8:0), EC 4.2.1.59
   (R)-3-Hydroxyoctanoyl-[acyl-carrier protein] => H2O + Trans-Oct-2-enoyl-[acyl-carrier protein]  (cytosol)

11. Enoyl-[acyl-carrier-protein] reductase (NADH) (n-C8:0), EC 2.3.1.-
   H+ + NADH + Trans-Oct-2-enoyl-[acyl-carrier protein] => NAD+ + Octanoyl-ACP (n-C8:0ACP)  (cytosol)
   Genes: WP_087007913.1

12. 3-oxoacyl-[acyl-carrier-protein] synthase (n-C10:0), EC 2.3.1.86
   H+ + Malonyl-[acyl-carrier protein] + Octanoyl-ACP (n-C8:0ACP) => 3-Oxodecanoyl-[acyl-carrier protein] + Acyl carrier protein + CO2  (cytosol)
   Genes: WP_087005853.1 or WP_087006426.1

13. 3-oxoacyl-[acyl-carrier-protein] reductase (n-C10:0), EC 2.3.1.86
   3-Oxodecanoyl-[acyl-carrier protein] + H+ + NADPH <=> (R)-3-Hydroxydecanoyl-[acyl-carrier protein] + NADP+  (cytosol)
   Genes: WP_087003799.1 or WP_087006579.1 or WP_087006983.1

14. 3-hydroxyacyl-[acyl-carrier-protein] dehydratase (n-C10:0), EC 4.2.1.59
   (R)-3-Hydroxydecanoyl-[acyl-carrier protein] => H2O + Trans-Dec-2-enoyl-[acyl-carrier protein]  (cytosol)

15. Enoyl-[acyl-carrier-protein] reductase (NADH) (n-C10:0), EC 2.3.1.-
   H+ + NADH + Trans-Dec-2-enoyl-[acyl-carrier protein] => Decanoyl-ACP (n-C10:0ACP) + NAD+  (cytosol)
   Genes: WP_087007913.1

16. 3-oxoacyl-[acyl-carrier-protein] synthase (n-C12:0), EC 2.3.1.86
   Decanoyl-ACP (n-C10:0ACP) + H+ + Malonyl-[acyl-carrier protein] => 3-Oxododecanoyl-[acyl-carrier protein] + Acyl carrier protein + CO2  (cytosol)
   Genes: WP_087005853.1 or WP_087006426.1

17. 3-oxoacyl-[acyl-carrier-protein] reductase (n-C12:0), EC 2.3.1.86
   3-Oxododecanoyl-[acyl-carrier protein] + H+ + NADPH <=> (R)-3-Hydroxydodecanoyl-[acyl-carrier protein] + NADP+  (cytosol)
   Genes: WP_087003799.1 or WP_087006579.1 or WP_087006983.1

18. 3-hydroxyacyl-[acyl-carrier-protein] dehydratase (n-C12:0), EC 4.2.1.59
   (R)-3-Hydroxydodecanoyl-[acyl-carrier protein] => H2O + Trans-Dodec-2-enoyl-[acyl-carrier protein]  (cytosol)

19. Enoyl-[acyl-carrier-protein] reductase (NADH) (n-C12:0), EC 2.3.1.-
   H+ + NADH + Trans-Dodec-2-enoyl-[acyl-carrier protein] => Dodecanoyl-ACP (n-C12:0ACP) + NAD+  (cytosol)
   Genes: WP_087007913.1

20. 3-oxoacyl-[acyl-carrier-protein] synthase (n-C14:0), EC 2.3.1.86
   Dodecanoyl-ACP (n-C12:0ACP) + H+ + Malonyl-[acyl-carrier protein] => 3-Oxotetradecanoyl-[acyl-carrier protein] + Acyl carrier protein + CO2  (cytosol)
   Genes: WP_087005853.1 or WP_087006426.1

21. 3-oxoacyl-[acyl-carrier-protein] reductase (n-C14:0), EC 2.3.1.86
   3-Oxotetradecanoyl-[acyl-carrier protein] + H+ + NADPH <=> (R)-3-Hydroxytetradecanoyl-[acyl-carrier protein] + NADP+  (cytosol)
   Genes: WP_087003799.1 or WP_087006579.1 or WP_087006983.1

22. 3-hydroxyacyl-[acyl-carrier-protein] dehydratase (n-C14:0), EC 4.2.1.59
   (R)-3-Hydroxytetradecanoyl-[acyl-carrier protein] => H2O + Trans-Tetradec-2-enoyl-[acyl-carrier protein]  (cytosol)

23. Enoyl-[acyl-carrier-protein] reductase (NADH) (n-C14:0), EC 2.3.1.-
   H+ + NADH + Trans-Tetradec-2-enoyl-[acyl-carrier protein] => Myristoyl-ACP (n-C14:0ACP) + NAD+  (cytosol)
   Genes: WP_087007913.1

24. 3-oxoacyl-[acyl-carrier-protein] synthase (n-C16:0), EC 2.3.1.86
   H+ + Malonyl-[acyl-carrier protein] + Myristoyl-ACP (n-C14:0ACP) => 3-Oxohexadecanoyl-[acyl-carrier protein] + Acyl carrier protein + CO2  (cytosol)
   Genes: WP_087005853.1 or WP_087006426.1

25. 3-oxoacyl-[acyl-carrier-protein] reductase (n-C16:0), EC 2.3.1.86
   3-Oxohexadecanoyl-[acyl-carrier protein] + H+ + NADPH <=> R-3-hydroxypalmitoyl-[acyl-carrier protein] + NADP+  (cytosol)
   Genes: WP_087003799.1 or WP_087006579.1 or WP_087006983.1

26. 3-hydroxyacyl-[acyl-carrier-protein] dehydratase (n-C16:0), EC 4.2.1.59
   R-3-hydroxypalmitoyl-[acyl-carrier protein] => H2O + Trans-Hexadec-2-enoyl-[acyl-carrier protein]  (cytosol)

27. Enoyl-[acyl-carrier-protein] reductase (NADH) (n-C16:0), EC 1.3.1.9
   H+ + NADH + Trans-Hexadec-2-enoyl-[acyl-carrier protein] => NAD+ + Palmitoyl-ACP (n-C16:0ACP)  (cytosol)
   Genes: WP_087007913.1

28. 3-oxoacyl-[acyl-carrier-protein] synthase (n-C18:0), EC 2.3.1.41
   H+ + Malonyl-[acyl-carrier protein] + Palmitoyl-ACP (n-C16:0ACP) => 3-Oxooctadecanoyl-[acyl-carrier protein] + Acyl carrier protein + CO2  (cytosol)
   Genes: WP_087005853.1 or WP_087006426.1

29. 3-oxoacyl-[acyl-carrier-protein] reductase (n-C18:0), EC 1.1.1.100
   3-Oxooctadecanoyl-[acyl-carrier protein] + H+ + NADPH <=> (R)-3-Hydroxyoctadecanoyl-[acyl-carrier protein] + NADP+  (cytosol)
   Genes: WP_087003799.1 or WP_087006579.1 or WP_087006983.1

30. 3-hydroxyacyl-[acyl-carrier-protein] dehydratase (n-C18:0), EC 4.2.1.61
   (R)-3-Hydroxyoctadecanoyl-[acyl-carrier protein] => H2O + Trans-octadec-2-enoyl-[acyl-carrier protein]  (cytosol)

31. Enoyl-[acyl-carrier-protein] reductase (NADH) (n-C18:0), EC 1.3.1.9
   H+ + NADH + Trans-octadec-2-enoyl-[acyl-carrier protein] => NAD+ + Octadecanoyl-ACP (n-C18:0ACP)  (cytosol)
   Genes: WP_087007913.1

32. Acyl-[acyl-carrier-protein] synthetase (n-C14:0), EC 6.2.1.20
   Acyl carrier protein + ATP + Tetradecanoate (n-C14:0) => AMP + Myristoyl-ACP (n-C14:0ACP) + Diphosphate  (cytosol)
   Genes: WP_087007155.1

33. Acyl-[acyl-carrier-protein] synthetase  (n-C14:1), EC 6.2.1.20
   Acyl carrier protein + ATP + Tetradecenoate (n-C14:1) => AMP + Diphosphate + Cis-tetradec-7-enoyl-[acyl-carrier protein] (n-C14:1)  (cytosol)
   Genes: WP_087007155.1

34. 3-oxoacyl-[acyl-carrier-protein] synthase (n-C16:1), EC 2.3.1.41
   H+ + Malonyl-[acyl-carrier protein] + Cis-tetradec-7-enoyl-[acyl-carrier protein] (n-C14:1) => 3-oxo-cis-palm-9-eoyl-[acyl-carrier protein] + Acyl carrier protein + CO2  (cytosol)
   Genes: WP_087005853.1

35. 3-oxoacyl-[acyl-carrier-protein] reductase (n-C16:1), EC 1.1.1.100
   3-oxo-cis-palm-9-eoyl-[acyl-carrier protein] + H+ + NADPH => (R)-3-hydroxy-cis-palm-9-eoyl-[acyl-carrier protein] + NADP+  (cytosol)
   Genes: WP_087003799.1 or WP_087006579.1 or WP_087006983.1

36. 3-hydroxyacyl-[acyl-carrier-protein] dehydratase (n-C16:1), EC 4.2.1.61
   (R)-3-hydroxy-cis-palm-9-eoyl-[acyl-carrier protein] => H2O + Trans-3-cis-9-palmitoleoyl-[acyl-carrier protein]  (cytosol)

37. Enoyl-[acyl-carrier-protein] reductase (NADH) (n-C16:1), EC 1.3.1.9
   H+ + NADH + Trans-3-cis-9-palmitoleoyl-[acyl-carrier protein] => Cis-hexadec-9-enoyl-[acyl-carrier protein] (n-C16:1) + NAD+  (cytosol)
   Genes: WP_087007913.1

38. 3-oxoacyl-[acyl-carrier-protein] synthase (n-C18:1), EC 2.3.1.179
   H+ + Cis-hexadec-9-enoyl-[acyl-carrier protein] (n-C16:1) + Malonyl-[acyl-carrier protein] => 3-oxo-cis-vacc-11-enoyl-[acyl-carrier protein] + Acyl carrier protein + CO2  (cytosol)
   Genes: WP_087005853.1 or WP_087006426.1

39. 3-oxoacyl-[acyl-carrier-protein] reductase (n-C18:1), EC 1.1.1.100
   3-oxo-cis-vacc-11-enoyl-[acyl-carrier protein] + H+ + NADPH => (R)-3-hydroxy-cis-vacc-11-enoyl-[acyl-carrier protein] + NADP+  (cytosol)
   Genes: WP_087003799.1 or WP_087006579.1 or WP_087006983.1

40. 3-hydroxyacyl-[acyl-carrier-protein] dehydratase (n-C18:1), EC 4.2.1.61
   (R)-3-hydroxy-cis-vacc-11-enoyl-[acyl-carrier protein] => H2O + Trans-3-cis-11-vacceoyl-[acyl-carrier protein]  (cytosol)

41. Enoyl-[acyl-carrier-protein] reductase (NADH) (n-C18:1), EC 1.3.1.9
   H+ + NADH + Trans-3-cis-11-vacceoyl-[acyl-carrier protein] => NAD+ + Cis-octadec-11-enoyl-[acyl-carrier protein] (n-C18:1)  (cytosol)
   Genes: WP_087007913.1

42. Acyl-[acyl-carrier-protein] synthetase  (n-C16:0), EC 6.2.1.20
   Acyl carrier protein + ATP + Hexadecanoate (n-C16:0) => AMP + Palmitoyl-ACP (n-C16:0ACP) + Diphosphate  (cytosol)
   Genes: WP_087007155.1

43. Acyl-[acyl-carrier-protein] synthetase  (n-C16:1)
   Acyl carrier protein + ATP + Hexadecenoate (n-C16:1) => AMP + Cis-hexadec-9-enoyl-[acyl-carrier protein] (n-C16:1) + Diphosphate  (cytosol)
   Genes: WP_087007155.1

44. Fatty-acyl-ACP hydrolase, EC 3.1.2.14
   H2O + Cis-hexadec-9-enoyl-[acyl-carrier protein] (n-C16:1) => Acyl carrier protein + H+ + Hexadecenoate (n-C16:1)  (cytosol)

45. Acyl-[acyl-carrier-protein] synthetase  (n-C18:1)
   Acyl carrier protein + ATP + Octadecenoate (n-C18:1) => AMP + Cis-octadec-11-enoyl-[acyl-carrier protein] (n-C18:1) + Diphosphate  (cytosol)
   Genes: WP_087007155.1

46. Acyl-[acyl-carrier-protein] synthetase  (n-C18:0), EC 6.2.1.20
   Acyl carrier protein + ATP + Octadecanoate (n-C18:0) => AMP + Octadecanoyl-ACP (n-C18:0ACP) + Diphosphate  (cytosol)
   Genes: WP_087007155.1

47. Acyl-[acyl-carrier-protein] synthetase  (n-C12:0), EC 6.2.1.
   Acyl carrier protein + ATP + Dodecanoate (n-C12:0) => AMP + Dodecanoyl-ACP (n-C12:0ACP) + Diphosphate  (cytosol)
   Genes: WP_087007155.1

48. Acyl-[acyl-carrier-protein] synthetase  (n-C10:0), EC 6.2.1.20
   Acyl carrier protein + ATP + Decanoate (n-C10:0) => AMP + Decanoyl-ACP (n-C10:0ACP) + Diphosphate  (cytosol)
   Genes: WP_087007155.1

49. Acyl-[acyl-carrier-protein] synthetase  (n-C8:0), EC 6.2.1.
   Acyl carrier protein + ATP + Octanoate (n-C8:0) => AMP + Octanoyl-ACP (n-C8:0ACP) + Diphosphate  (cytosol)
   Genes: WP_087007155.1

50. Fatty-acyl-ACP hydrolase, EC 3.1.2.14
   H2O + Cis-tetradec-7-enoyl-[acyl-carrier protein] (n-C14:1) => Acyl carrier protein + H+ + Tetradecenoate (n-C14:1)  (cytosol)

51. Trans-2-decenoyl-ACP isomerase
   Trans-Dec-2-enoyl-[acyl-carrier protein] <=> Cis-dec-3-enoyl-[acyl-carrier protein] (n-C10:1)  (cytosol)

52. 3-oxoacyl-[acyl-carrier-protein] synthase (n-C12:1), EC 2.3.1.41
   Cis-dec-3-enoyl-[acyl-carrier protein] (n-C10:1) + H+ + Malonyl-[acyl-carrier protein] => 3-oxo-cis-dodec-5-enoyl-[acyl-carrier protein] + Acyl carrier protein + CO2  (cytosol)
   Genes: WP_087005853.1

53. 3-oxoacyl-[acyl-carrier-protein] reductase (n-C12:1), EC 1.1.1.100
   3-oxo-cis-dodec-5-enoyl-[acyl-carrier protein] + H+ + NADPH => (R)-3-hydroxy-cis-dodec-5-enoyl-[acyl-carrier protein] + NADP+  (cytosol)
   Genes: WP_087003799.1 or WP_087006579.1 or WP_087006983.1

54. 3-hydroxyacyl-[acyl-carrier-protein] dehydratase (n-C12:1), EC 4.2.1.61
   (R)-3-hydroxy-cis-dodec-5-enoyl-[acyl-carrier protein] => H2O + Trans-3-cis-5-dodecenoyl-[acyl-carrier protein]  (cytosol)

55. Enoyl-[acyl-carrier-protein] reductase (NADH) (n-C12:1), EC 1.3.1.9
   H+ + NADH + Trans-3-cis-5-dodecenoyl-[acyl-carrier protein] => Cis-dodec-5-enoyl-[acyl-carrier protein] (n-C12:1) + NAD+  (cytosol)
   Genes: WP_087007913.1

56. 3-oxoacyl-[acyl-carrier-protein] synthase (n-C14:1), EC 2.3.1.41
   Cis-dodec-5-enoyl-[acyl-carrier protein] (n-C12:1) + H+ + Malonyl-[acyl-carrier protein] => 3-oxo-cis-myristol-7-eoyl-[acyl-carrier protein] + Acyl carrier protein + CO2  (cytosol)
   Genes: WP_087005853.1

57. 3-oxoacyl-[acyl-carrier-protein] reductase (n-C14:1), EC 1.1.1.100
   3-oxo-cis-myristol-7-eoyl-[acyl-carrier protein] + H+ + NADPH => (R)-3-hydroxy-cis-myristol-7-eoyl-[acyl-carrier protein] + NADP+  (cytosol)
   Genes: WP_087003799.1 or WP_087006579.1 or WP_087006983.1

58. 3-hydroxyacyl-[acyl-carrier-protein] dehydratase (n-C14:1), EC 4.2.1.61
   (R)-3-hydroxy-cis-myristol-7-eoyl-[acyl-carrier protein] => H2O + Trans-3-cis-7-myristoleoyl-[acyl-carrier protein]  (cytosol)

59. Enoyl-[acyl-carrier-protein] reductase (NADH) (n-C14:1), EC 1.3.1.9
   H+ + NADH + Trans-3-cis-7-myristoleoyl-[acyl-carrier protein] => NAD+ + Cis-tetradec-7-enoyl-[acyl-carrier protein] (n-C14:1)  (cytosol)
   Genes: WP_087007913.1

60. D-alanine-D-alanine ligase (reversible), EC 6.3.2.4
   2 D-Alanine + ATP <=> ADP + D-Alanyl-D-alanine + H+ + Phosphate  (cytosol)
   Genes: WP_087008146.1

61. UDP-N-acetylmuramoyl-L-alanyl-D-glutamyl-meso-2,6-diaminopimeloyl-D-alanyl-D-alanine synthetase, EC 6.3.2.10
   D-Alanyl-D-alanine + ATP + UDP-N-acetylmuramoyl-L-alanyl-D-gamma-glutamyl-meso-2,6-diaminopimelate => ADP + H+ + Phosphate + UDP-N-acetylmuramoyl-L-alanyl-D-glutamyl-meso-2,6-diaminopimeloyl-D-alanyl-D-alanine  (cytosol)
   Genes: WP_087005409.1 or WP_087006924.1

62. Phospho-N-acetylmuramoyl-pentapeptide-transferase (meso-2,6-diaminopimelate), EC 2.7.8.13
   Undecaprenyl phosphate + UDP-N-acetylmuramoyl-L-alanyl-D-glutamyl-meso-2,6-diaminopimeloyl-D-alanyl-D-alanine => Undecaprenyl-diphospho-N-acetylmuramoyl-L-alanyl-D-glutamyl-meso-2,6-diaminopimeloyl-D-alanyl-D-alanine + UMP  (cytosol)
   Genes: WP_087006923.1

63. UDP-N-acetylglucosamine-N-acetylmuramyl-(pentapeptide)pyrophosphoryl-undecaprenol N-acetylglucosamine transferase, EC 2.4.1.227
   UDP-N-acetyl-D-glucosamine + Undecaprenyl-diphospho-N-acetylmuramoyl-L-alanyl-D-glutamyl-meso-2,6-diaminopimeloyl-D-alanyl-D-alanine => H+ + Undecaprenyl-diphospho-N-acetylmuramoyl-(N-acetylglucosamine)-L-ala-D-glu-meso-2,6-diaminopimeloyl-D-ala-D-ala + UDP  (cytosol)
   Genes: WP_087006919.1

64. Fatty-acid-CoA ligase (decanoate transport via vectoral Co-A coupling)
   ATP [cytosol] + CoA [cytosol] + Decanoate (n-C10:0) [periplasm] + H+ [periplasm] => AMP [cytosol] + Decanoyl-CoA (n-C10:0CoA) [cytosol] + H+ [cytosol] + Diphosphate [cytosol]
   Genes: WP_087003118.1 or WP_087003796.1 or WP_087003828.1 or WP_087005325.1 or WP_087005543.1 or WP_087005680.1 or WP_087006975.1 or WP_087007155.1 or WP_087007412.1

65. Fatty-acid-CoA thioesterase (decanoate), EC 3.1.2.2
   Decanoyl-CoA (n-C10:0CoA) + H2O => CoA + Decanoate (n-C10:0) + H+  (cytosol)
   Genes: WP_087005980.1

66. Fatty-acid-CoA ligase (dodecanoate transport via vectoral Co-A coupling)
   ATP [cytosol] + CoA [cytosol] + Dodecanoate (n-C12:0) [periplasm] + H+ [periplasm] => AMP [cytosol] + Dodecanoyl-CoA (n-C12:0CoA) [cytosol] + H+ [cytosol] + Diphosphate [cytosol]
   Genes: WP_087003118.1 or WP_087003796.1 or WP_087003828.1 or WP_087005325.1 or WP_087005543.1 or WP_087005680.1 or WP_087006975.1 or WP_087007155.1 or WP_087007412.1

67. Fatty-acid-CoA thioesterase (dodecanoate), EC 3.1.2.2
   Dodecanoyl-CoA (n-C12:0CoA) + H2O => CoA + Dodecanoate (n-C12:0) + H+  (cytosol)
   Genes: WP_087005980.1

68. Fatty-acid-CoA ligase (tetradecanoate transport via vectoral Co-A coupling)
   ATP [cytosol] + CoA [cytosol] + H+ [periplasm] + Tetradecanoate (n-C14:0) [periplasm] => AMP [cytosol] + H+ [cytosol] + Diphosphate [cytosol] + Tetradecanoyl-CoA (n-C14:0CoA) [cytosol]
   Genes: WP_087003118.1 or WP_087003796.1 or WP_087003828.1 or WP_087005325.1 or WP_087005543.1 or WP_087005680.1 or WP_087006975.1 or WP_087007155.1 or WP_087007412.1

69. Fatty-acid-CoA thioesterase (tetradecanoate), EC 3.1.2.2
   H2O + Tetradecanoyl-CoA (n-C14:0CoA) => CoA + H+ + Tetradecanoate (n-C14:0)  (cytosol)
   Genes: WP_087005980.1

70. Fatty-acid-CoA ligase (tetradecenoate transport via vectoral Co-A coupling)
   ATP [cytosol] + CoA [cytosol] + H+ [periplasm] + Tetradecenoate (n-C14:1) [periplasm] => AMP [cytosol] + H+ [cytosol] + Diphosphate [cytosol] + Tetradecenoyl-CoA (n-C14:1CoA) [cytosol]
   Genes: WP_087003118.1 or WP_087003796.1 or WP_087005325.1 or WP_087005543.1 or WP_087005680.1 or WP_087006975.1 or WP_087007155.1 or WP_087007412.1

71. Fatty-acid-CoA thioesterase (tetradecenoate)
   H2O + Tetradecenoyl-CoA (n-C14:1CoA) => CoA + H+ + Tetradecenoate (n-C14:1)  (cytosol)
   Genes: WP_087005980.1

72. Fatty-acid-CoA ligase (hexadecanoate transport via vectoral Co-A coupling)
   ATP [cytosol] + CoA [cytosol] + H+ [periplasm] + Hexadecanoate (n-C16:0) [periplasm] => AMP [cytosol] + H+ [cytosol] + Palmitoyl-CoA (n-C16:0CoA) [cytosol] + Diphosphate [cytosol]
   Genes: WP_087003118.1 or WP_087003796.1 or WP_087003828.1 or WP_087005325.1 or WP_087005543.1 or WP_087005680.1 or WP_087006975.1 or WP_087007155.1 or WP_087007412.1

73. Fatty-acid-CoA thioesterase (hexadecanoate), EC 3.1.2.22
   H2O + Palmitoyl-CoA (n-C16:0CoA) => CoA + H+ + Hexadecanoate (n-C16:0)  (cytosol)
   Genes: WP_087005980.1

74. Fatty-acid-CoA ligase (hexadecenoate transport via vectoral Co-A coupling)
   ATP [cytosol] + CoA [cytosol] + H+ [periplasm] + Hexadecenoate (n-C16:1) [periplasm] => AMP [cytosol] + H+ [cytosol] + Hexadecenoyl-CoA (n-C16:1CoA) [cytosol] + Diphosphate [cytosol]
   Genes: WP_087003118.1 or WP_087003796.1 or WP_087005325.1 or WP_087005543.1 or WP_087005680.1 or WP_087006975.1 or WP_087007155.1 or WP_087007412.1

75. Fatty-acid-CoA thioesterase (hexadecenoate)
   H2O + Hexadecenoyl-CoA (n-C16:1CoA) => CoA + H+ + Hexadecenoate (n-C16:1)  (cytosol)
   Genes: WP_087005980.1

76. Fatty-acid-CoA ligase (octadecanoate transport via vectoral Co-A coupling)
   ATP [cytosol] + CoA [cytosol] + H+ [periplasm] + Octadecanoate (n-C18:0) [periplasm] => AMP [cytosol] + H+ [cytosol] + Diphosphate [cytosol] + Stearoyl-CoA (n-C18:0CoA) [cytosol]
   Genes: WP_087003118.1 or WP_087003796.1 or WP_087005325.1 or WP_087005543.1 or WP_087005680.1 or WP_087006975.1 or WP_087007155.1 or WP_087007412.1

77. Fatty-acid-CoA thioesterase (octadecanoate), EC 3.1.2.2
   H2O + Stearoyl-CoA (n-C18:0CoA) => CoA + H+ + Octadecanoate (n-C18:0)  (cytosol)
   Genes: WP_087005980.1

78. Fatty-acid-CoA ligase (octadecenoate transport via vectoral Co-A coupling)
   ATP [cytosol] + CoA [cytosol] + H+ [periplasm] + Octadecenoate (n-C18:1) [periplasm] => AMP [cytosol] + H+ [cytosol] + Octadecenoyl-CoA (n-C18:1CoA) [cytosol] + Diphosphate [cytosol]
   Genes: WP_087003118.1 or WP_087003796.1 or WP_087005325.1 or WP_087005543.1 or WP_087005680.1 or WP_087006975.1 or WP_087007155.1 or WP_087007412.1

79. Fatty-acid-CoA thioesterase (octadecenoate)
   H2O + Octadecenoyl-CoA (n-C18:1CoA) => CoA + H+ + Octadecenoate (n-C18:1)  (cytosol)
   Genes: WP_087005980.1

80. Fatty-acid-CoA ligase (hexanoate transport via vectoral Co-A coupling)
   ATP [cytosol] + CoA [cytosol] + H+ [periplasm] + Hexanoate (n-C6:0) [periplasm] => AMP [cytosol] + H+ [cytosol] + Hexanoyl-CoA (n-C6:0CoA) [cytosol] + Diphosphate [cytosol]
   Genes: WP_087003118.1 or WP_087003796.1 or WP_087003828.1 or WP_087005325.1 or WP_087005543.1 or WP_087005680.1 or WP_087006975.1 or WP_087007155.1 or WP_087007412.1

81. Fatty-acid-CoA thioesterase (hexanoate)
   H2O + Hexanoyl-CoA (n-C6:0CoA) => CoA + H+ + Hexanoate (n-C6:0)  (cytosol)
   Genes: WP_087005980.1

82. Fatty-acid-CoA ligase (octanoate transport via vectoral Co-A coupling)
   ATP [cytosol] + CoA [cytosol] + H+ [periplasm] + Octanoate (n-C8:0) [periplasm] => AMP [cytosol] + H+ [cytosol] + Octanoyl-CoA (n-C8:0CoA) [cytosol] + Diphosphate [cytosol]
   Genes: WP_087003118.1 or WP_087003796.1 or WP_087003828.1 or WP_087005325.1 or WP_087005543.1 or WP_087005680.1 or WP_087006975.1 or WP_087007155.1 or WP_087007412.1

83. Fatty-acid-CoA thioesterase (octanoate)
   H2O + Octanoyl-CoA (n-C8:0CoA) => CoA + H+ + Octanoate (n-C8:0)  (cytosol)
   Genes: WP_087005980.1

84. Glucosamine-1-phosphate N-acetyltransferase, EC 2.3.1.157
   Acetyl-CoA + D-Glucosamine 1-phosphate => N-Acetyl-D-glucosamine 1-phosphate + CoA + H+  (cytosol)
   Genes: WP_087009346.1

85. UDP-N-acetylglucosamine diphosphorylase, EC 2.7.7.23
   N-Acetyl-D-glucosamine 1-phosphate + H+ + UTP => Diphosphate + UDP-N-acetyl-D-glucosamine  (cytosol)
   Genes: WP_087009346.1

86. UDP-N-acetylglucosamine 1-carboxyvinyltransferase, EC 2.5.1.7
   Phosphoenolpyruvate + UDP-N-acetyl-D-glucosamine => Phosphate + UDP-N-acetyl-3-O-(1-carboxyvinyl)-D-glucosamine  (cytosol)
   Genes: WP_087008141.1 or WP_087008703.1

87. UDP-N-acetylenolpyruvoylglucosamine reductase, EC 1.3.1.98
   H+ + NADPH + UDP-N-acetyl-3-O-(1-carboxyvinyl)-D-glucosamine => NADP+ + UDP-N-acetylmuramate  (cytosol)
   Genes: WP_087007590.1

88. UDP-N-acetylmuramoyl-L-alanine synthetase, EC 6.3.2.8
   L-Alanine + ATP + UDP-N-acetylmuramate => ADP + H+ + Phosphate + UDP-N-acetylmuramoyl-L-alanine  (cytosol)
   Genes: WP_087006917.1

89. UDP-N-acetylmuramoyl-L-alanyl-D-glutamate synthetase, EC 6.3.2.9
   ATP + D-Glutamate + UDP-N-acetylmuramoyl-L-alanine => ADP + H+ + Phosphate + UDP-N-acetylmuramoyl-L-alanyl-D-glutamate  (cytosol)
   Genes: WP_087007052.1

90. UDP-N-acetylmuramoyl-L-alanyl-D-glutamyl-meso-2,6-diaminopimelate synthetase, EC 6.3.2.13
   Meso-2,6-Diaminoheptanedioate + ATP + UDP-N-acetylmuramoyl-L-alanyl-D-glutamate => ADP + H+ + Phosphate + UDP-N-acetylmuramoyl-L-alanyl-D-gamma-glutamyl-meso-2,6-diaminopimelate  (cytosol)
   Genes: WP_087006926.1

91. UTP-glucose-1-phosphate uridylyltransferase (irreversible), EC 2.7.7.9
   D-Glucose 1-phosphate + H+ + UTP => Diphosphate + UDPglucose  (cytosol)
   Genes: WP_087005592.1

92. UDPglucose 6-dehydrogenase, EC 1.1.1.22
   H2O + 2 NAD+ + UDPglucose => 3 H+ + 2 NADH + UDP-D-glucuronate  (cytosol)
   Genes: WP_087005430.1 or WP_087007164.1

93. Glutamine-fructose-6-phosphate transaminase, EC 2.6.1.16
   D-Fructose 6-phosphate + L-Glutamine => D-Glucosamine 6-phosphate + L-Glutamate  (cytosol)
   Genes: WP_087005225.1

94. Phosphoglucosamine mutase, EC 5.4.2.10
   D-Glucosamine 1-phosphate <=> D-Glucosamine 6-phosphate  (cytosol)
   Genes: WP_087003150.1

95. Glutamate racemase, EC 5.1.1.3
   D-Glutamate <=> L-Glutamate  (cytosol)
   Genes: WP_087004226.1

96. Myo-inositol 1-phosphatase, EC 3.1.3.25
   H2O + 1D-myo-Inositol 1-phosphate => Myo-Inositol + Phosphate  (cytosol)
   Genes: WP_087003219.1

97. Undecaprenyl-diphosphatase
   H2O + Undecaprenyl diphosphate => H+ + Phosphate + Undecaprenyl phosphate  (cytosol)
   Genes: WP_087006564.1

98. GDP-mannose phyrophosphatase, EC 3.6.1.21
   GDP-D-mannose + H2O => GMP + 2 H+ + D-Mannose 1-phosphate  (cytosol)

99. Mannose-1-phosphate guanylyltransferase (GDP), EC 2.7.7.22
   GDP + H+ + D-Mannose 1-phosphate => GDP-D-mannose + Phosphate  (cytosol)
   Genes: WP_087003473.1 or WP_087007745.1

Genes: WP_087003799.1, WP_087006579.1, WP_087006983.1, WP_087005853.1, WP_087006426.1, WP_087007155.1, WP_087008146.1, WP_087007913.1, WP_087005980.1, WP_087003118.1, WP_087003796.1, WP_087003828.1, WP_087005325.1, WP_087005543.1, WP_087005680.1, WP_087006975.1, WP_087007412.1, WP_087009346.1, WP_087005592.1, WP_087005225.1, WP_087004226.1, WP_087003473.1, WP_087007745.1, WP_087003219.1, WP_087006923.1, WP_087003150.1, WP_087006926.1, WP_087008141.1, WP_087008703.1, WP_087006919.1, WP_087007052.1, WP_087006917.1, WP_087007590.1, WP_087006564.1, WP_087005430.1, WP_087007164.1, WP_087005409.1, WP_087006924.1

Subsystem: Cell Envelope Biosynthesis